One subsystem of AGORA2 Bacteroides intestinalis 341 DSM 17393, a genome-scale metabolic model of Bacteroides intestinalis 341 DSM 17393, version 2.01: 7 reactions and 6 genes.

- Arabinotriose + 2 H2O -> 3 L-arabinose in the periplasm. arabinotriose arabinosidase, periplasmatic, no gene assigned.
- Arabinoxylan + 53 H2O -> 18 L-arabinose + 3 D-Galactose + 3 D-glucose + 30 aldehydo-D-xylose in the periplasm. Arabinoxylan degradation, gut microbiota specific, periplasmatic, no gene assigned.
- H2O + Stachyose <-> D-Galactose + Raffinose in the cytosol. a-galactosidase (stachyose) (EC 3.2.1.22), encoded by 471870.8.peg.1002 or 471870.8.peg.2550 or 471870.8.peg.2881 or 471870.8.peg.3023.
- H2O + Raffinose -> D-Galactose + Sucrose in the cytosol. Raffinose galactohydrolase (EC 3.2.1.22), encoded by 471870.8.peg.1002 or 471870.8.peg.2550 or 471870.8.peg.2881 or 471870.8.peg.3023.
- H2O + Sucrose -> D-Fructose + D-glucose in the cytosol. sucrose hydrolyzing enzyme (EC 3.2.1.26), no gene assigned.
- H2O + Raffinose -> D-Fructose + Melibiose in the cytosol. raffinose hydrolyzing enzyme (EC 3.2.1.26), encoded by 471870.8.peg.3028 and 471870.8.peg.3031.
- H2O + Melibiose -> D-Galactose + D-glucose in the cytosol. a-galactosidase (melibiose) (EC 3.2.1.22), encoded by 471870.8.peg.1002 or 471870.8.peg.2550 or 471870.8.peg.2881 or 471870.8.peg.3023.

Genes: 471870.8.peg.1002, 471870.8.peg.2550, 471870.8.peg.2881, 471870.8.peg.3023, 471870.8.peg.3028, 471870.8.peg.3031

Subsystem: Plant polysaccharide degradation